Pathway: Pentose phosphate pathway - Carboxydichorda subterranea
KEGG pathway csub00030
Organism: Carboxydichorda subterranea (Prokaryotes > Bacteria > other Bacillota > Carboxydichorda)
Derived from the reference map by orthology, which does not show that the pathway is active here.
Only part of this genome's gene assignments is listed here.
Class: Metabolism > Carbohydrate metabolism

[Reactions]
* D-Fructose 6-phosphate <=> alpha-D-Glucose 6-phosphate. alpha-D-Glucose 6-phosphate <=> D-Fructose 6-phosphate (R13199, EC 5.3.1.9). Catalysed by glucose/mannose-6-phosphate isomerase: U7230_03135.
* alpha-D-Glucose 6-phosphate <=> beta-D-Glucose 6-phosphate (R02739, EC 5.3.1.9). Catalysed by glucose/mannose-6-phosphate isomerase: U7230_03135.
* D-Fructose 6-phosphate => D-Fructose 1,6-bisphosphate. ATP + D-Fructose 6-phosphate <=> ADP + D-Fructose 1,6-bisphosphate (R00756, EC 2.7.1.11). Catalysed by ATP-dependent phosphofructokinase / diphosphate-dependent phosphofructokinase: U7230_03305.
* D-Fructose 6-phosphate <=> D-Fructose 1,6-bisphosphate. Diphosphate + D-Fructose 6-phosphate <=> Orthophosphate + D-Fructose 1,6-bisphosphate (R00764, EC 2.7.1.90). Catalysed by ATP-dependent phosphofructokinase / diphosphate-dependent phosphofructokinase: U7230_03305.
* alpha-D-Glucose 6-phosphate <=> beta-D-Fructose 6-phosphate (R02740, EC 5.3.1.9). Catalysed by glucose/mannose-6-phosphate isomerase: U7230_03135.
* D-Ribose <=> D-Ribose 5-phosphate. ATP + D-Ribose <=> ADP + D-Ribose 5-phosphate (R01051, EC 2.7.1.15). Catalysed by ribokinase: rbsK (U7230_09265).
* Deoxyribose <=> 2-Deoxy-D-ribose 5-phosphate. 2-Deoxy-D-ribose 5-phosphate + ADP <=> Deoxyribose + ATP (R02750, EC 2.7.1.15). Catalysed by ribokinase: rbsK.
